PlantSEED subsystem: Phosphatidylcholine biosynthesis

Organism: Selaginella moellendorffii. PlantSEED functional roles with their genes and reactions; genes were assigned by protein similarity to curated Arabidopsis enzymes.

Choline kinase (EC 2.7.1.32)
  genes: 103062
  ATP + Choline <=> ADP + H+ + Phosphocholine
Cholinephosphate cytidylyltransferase (EC 2.7.7.15)
  genes: 25358
  CTP + H+ + Phosphocholine <=> PPi + CDPcholine
Diacylglycerol cholinephosphotransferase (EC 2.7.8.2)
  genes: 270170
  CDPcholine + 1,2-Diacyl-sn-glycerol <=> CMP + H+ + Lecithin
Phosphoethanolamine N-methyltransferase (EC 2.1.1.103)
  genes: 146547
  S-Adenosyl-L-methionine + Phosphoethanolamine <=> S-Adenosyl-homocysteine + H+ + N-Methylethanolamine phosphate
  S-Adenosyl-homocysteine + H+ + Phosphocholine => S-Adenosyl-L-methionine + Phosphodimethylethanolamine
  S-Adenosyl-L-methionine + N-Methylethanolamine phosphate <=> S-Adenosyl-homocysteine + H+ + Phosphodimethylethanolamine
Phosphatidyl-N-methylethanolamine N-methyltransferase (EC 2.1.1.71)
  genes: 442703
  S-Adenosyl-L-methionine + CPD-160 <=> S-Adenosyl-homocysteine + H+ + Lecithin
  S-Adenosyl-L-methionine + CPD-405 <=> S-Adenosyl-homocysteine + H+ + CPD-160

Class: Lipids

MetaCyc pathways covered: phosphatidylcholine biosynthesis I; phosphatidylcholine biosynthesis II; phosphatidylcholine biosynthesis III; phosphatidylcholine biosynthesis IV